DTMP biosynthesis via salvage pathway in Jannaschia aquimarina

Class: Pyrimidine metabolism. Proteins placed by automatic annotation (unreviewed entries).

Sub-pathway: dTMP from thymine
Step 1 of 2: thymidine phosphorylase (EC 2.4.2.4); pyrimidine-nucleoside phosphorylase (EC 2.4.2.2). Genes: deoA (jaqu_00650, A0A0D1EMB7)
  thymidine + phosphate = 2-deoxy-alpha-D-ribose 1-phosphate + thymine [RHEA:16037]
